AMP biosynthesis via de novo pathway in Basidiobolus meristosporus CBS 931.73

Class: Purine metabolism. Proteins placed by automatic annotation (unreviewed entries).

Sub-pathway: AMP from IMP
Step 1 of 2: adenylosuccinate synthase (EC 6.3.4.4). Genes: K493DRAFT_361040 (A0A1Y1XCU0), K493DRAFT_311344 (A0A1Y1Z2G8)
  IMP + L-aspartate + GTP = N(6)-(1,2-dicarboxyethyl)-AMP + GDP + phosphate + 2 H(+) [RHEA:15753]
Step 2 of 2: adenylosuccinate lyase (EC 4.3.2.2). Genes: K493DRAFT_290812 (A0A1Y1XQM2), K493DRAFT_210921 (A0A1Y1YR23)
  N(6)-(1,2-dicarboxyethyl)-AMP = fumarate + AMP [RHEA:16853]
  (2S)-2-[5-amino-1-(5-phospho-beta-D-ribosyl)imidazole-4-carboxamido]succinate = 5-amino-1-(5-phospho-beta-D-ribosyl)imidazole-4-carboxamide + fumarate [RHEA:23920]
